Sphingomonas sabuli sand1-3

Carbohydrate-active enzymes of this genome, by CAZy family (locus or protein name [GenBank protein]).
Taxonomy ID: 2764186
Lineage: cellular organisms; Bacteria; Pseudomonadati; Pseudomonadota; Alphaproteobacteria; Sphingomonadales; Sphingomonadaceae; Sphingomonas
Glycoside Hydrolases (GH) in 29 proteins; GlycosylTransferases (GT) in 22 proteins; Carbohydrate Esterases (CE) in 1 proteins; Carbohydrate-Binding Modules (CBM) in 4 proteins

GH3
  H8M03_06395 [QNM81706.1]
  H8M03_07295 [QNM84038.1]
  H8M03_07345 [QNM81867.1]
  H8M03_07470 [QNM84044.1]
  H8M03_11125 (NagZ) [QNM82543.1]
GH5+CBM6
  H8M03_11665 [QNM84110.1]
GH9
  H8M03_07290 [QNM84037.1]
GH10
  H8M03_07245 [QNM81854.1]
GH13
  H8M03_07420 [QNM81878.1]
  H8M03_07425 [QNM81879.1]
GH15
  H8M03_08025 [QNM81982.1]
GH16
  H8M03_01880 [QNM83134.1]
GH23
  H8M03_02955 [QNM83321.1]
  H8M03_03385 [QNM83397.1]
  H8M03_01375 [QNM83043.1]
  H8M03_06465 [QNM81717.1]
GH43+CBM32
  H8M03_07485 [QNM81889.1]
GH43+CBM91
  H8M03_07285 [QNM84036.1]
GH65
  H8M03_11480 [QNM82605.1]
GH67
  H8M03_07250 [QNM81855.1]
GH97
  H8M03_07460 [QNM84043.1]
GH102
  H8M03_00610 [QNM83925.1]
GH103
  H8M03_09865 [QNM82317.1]
  H8M03_02280 [QNM83203.1]
GH108
  H8M03_06045 [QNM83874.1]
GH144
  H8M03_07480 [QNM81888.1]
GH171
  H8M03_03470 [QNM83410.1]
GH176
  H8M03_08040 [QNM81985.1]
GHnc
  H8M03_05690 [QNM83813.1]
GT2
  H8M03_05715 [QNM83818.1]
  H8M03_10830 [QNM84131.1]
  H8M03_05570 [QNM83789.1]
  H8M03_06875 [QNM81789.1]
  H8M03_02675 [QNM83964.1]
  H8M03_00215 [QNM82838.1]
GT4
  H8M03_05710 [QNM83817.1]
  H8M03_04670 [QNM83623.1]
  H8M03_06555 [QNM81734.1]
  H8M03_08035 [QNM81984.1]
  H8M03_05655 [QNM83806.1]
GT20
  H8M03_08020 (OtsA) [QNM81981.1]
GT28
  H8M03_11050 (MurG) [QNM82528.1]
GT51
  H8M03_04960 [QNM83675.1]
  H8M03_08725 [QNM82111.1]
  H8M03_04630 [QNM83617.1]
  H8M03_02450 (MtgA) [QNM83230.1]
GT107
  H8M03_05680 [QNM83811.1]
GT119
  H8M03_02810 (RodA) [QNM83293.1]
  H8M03_11045 [QNM82527.1]
GTnc
  H8M03_06905 [QNM81794.1]
  H8M03_05595 [QNM83794.1]
CE20
  H8M03_07320 [QNM81864.1]
CBM50
  H8M03_02440 (LysM) [QNM83228.1]